Spermine degradation in Dichanthelium oligosanthes

Class: Amine and polyamine degradation. Proteins placed by automatic annotation (unreviewed entries).

Other members. Genes: BAE44_0011414 (A0A1E5VR07), BAE44_0006248 (A0A1E5W5N3)
